type II complement component 8 deficiency
Mus musculus, Rat Genome Database disease ontology annotations

A complement deficiency that is characterized by deficiency of the beta subunit of complement protein 8, which causes increased susceptibility to recurrent bacterial infections, especially to Neisseria meningitidis, and has material basis in autosomal recessive inheritance of mutation in the C8B gene, which produces the beta subunit of complement component 8 important in forming membrane attack complexes.

Identifier: DOID:0060302
Synonyms: C8B deficiency; C8 BETA DEFICIENCY; C8B-RELATED CONDITION; C8D2; C8 deficiency type II; complement component 8B deficiency
Parent terms: is a hypersensitivity reaction type III disease; is a complement deficiency
Evidence codes: ISO sequence orthology

Genes annotated directly (1):
- C8b (complement component 8, beta polypeptide): ISO from OMIM; ISO from ClinVar PMID:17576681
